L-proline biosynthesis in Streptacidiphilus jiangxiensis

Class: Amino-acid biosynthesis. Proteins placed by automatic annotation (unreviewed entries).

Sub-pathway: L-glutamate 5-semialdehyde from L-glutamate
Step 1 of 2: glutamate 5-kinase (EC 2.7.2.11). Genes: proB (SAMN05414137_111190, A0A1H7S6I7)
  L-glutamate + ATP = L-glutamyl 5-phosphate + ADP [RHEA:14877]
Step 2 of 2: glutamate-5-semialdehyde dehydrogenase (EC 1.2.1.41). Genes: proA (SAMN05414137_111192, A0A1H7S6X8)
  L-glutamate 5-semialdehyde + phosphate + NADP(+) = L-glutamyl 5-phosphate + NADPH + H(+) [RHEA:19541]

Sub-pathway: L-proline from L-glutamate 5-semialdehyde
Step 1 of 1: pyrroline-5-carboxylate reductase (EC 1.5.1.2). Genes: proC (SAMN05414137_108256, A0A1H7Q4M8)
  L-proline + NAD(+) = (S)-1-pyrroline-5-carboxylate + NADH + 2 H(+) [RHEA:14105]
  L-proline + NADP(+) = (S)-1-pyrroline-5-carboxylate + NADPH + 2 H(+) [RHEA:14109]
